# Arginine and proline metabolism - Streptococcus lingualis
KEGG pathway slin00330
Organism: Streptococcus lingualis (Prokaryotes > Bacteria > Bacilli > Streptococcus)
Projected from a reference pathway through KEGG orthologs, so not all of it need apply to this organism.
Only part of this genome's gene assignments is listed here.
Class: Metabolism > Amino acid metabolism

[Proline biosynthesis, glutamate => proline (module M00015, complete in this genome)]
1. L-Glutamate => L-Glutamyl 5-phosphate. ATP + L-Glutamate <=> ADP + L-Glutamyl 5-phosphate (R00239, EC 2.7.2.11). Catalysed by glutamate 5-kinase: proB (SM123_04905).
2. L-Glutamyl 5-phosphate => L-Glutamate 5-semialdehyde. Reaction R03313.
3. L-Glutamate 5-semialdehyde <=> (S)-1-Pyrroline-5-carboxylate. L-Glutamate 5-semialdehyde <=> (S)-1-Pyrroline-5-carboxylate + H2O (R03314). Non-enzymatic.
4. (S)-1-Pyrroline-5-carboxylate <=> L-Proline. L-Proline + NADP+ <=> (S)-1-Pyrroline-5-carboxylate + NADPH + H+ (R01251, EC 1.5.1.2). Catalysed by pyrroline-5-carboxylate reductase: proC (SM123_04915).

[Further reactions]
(S)-1-Pyrroline-5-carboxylate <=> L-Proline. L-Proline + NAD+ <=> (S)-1-Pyrroline-5-carboxylate + NADH + H+ (R01248, EC 1.5.1.2). Catalysed by pyrroline-5-carboxylate reductase: proC.
L-1-Pyrroline-3-hydroxy-5-carboxylate => Hydroxyproline. Hydroxyproline + NAD+ <=> L-1-Pyrroline-3-hydroxy-5-carboxylate + NADH + H+ (R03291, EC 1.5.1.2). Catalysed by pyrroline-5-carboxylate reductase: proC.
L-1-Pyrroline-3-hydroxy-5-carboxylate => Hydroxyproline. Hydroxyproline + NADP+ <=> L-1-Pyrroline-3-hydroxy-5-carboxylate + NADPH + H+ (R03293, EC 1.5.1.2). Catalysed by pyrroline-5-carboxylate reductase: proC.

[Modules complete in this genome]
Proline biosynthesis, glutamate => proline (M00015)
